Organism: Sus scrofa
Source: Rat Genome Database Pathway Ontology annotations
Evidence codes: ISO sequence orthology

Genes annotated directly: ISO from PID (47):
ADAP1 ARAP3 ARF1 ARF5 ARF6 BLK BLNK BTK CYTH1 CYTH2 CYTH3 DAPP1 FGR FOXO3 FYN HCK HRAS HSP90AA1 INPP5D INPPL1 ITK LCK LYN NRAS PDPK1
PIK3CA PIK3CB PIK3CD PIK3CG PIK3R1 PIK3R2 PIK3R3 PIK3R5 PIK3R6 PLCG1 PLCG2 PLEKHA1 PLEKHA2 PTEN RAC1 RAP1A RHOA SGK1 SRC SYK YES1 ZAP70

Further genes annotated to more specific terms (44):
- AKT1 (AKT serine/threonine kinase 1)
- AKT2 (AKT serine/threonine kinase 2)
- AKT3 (AKT serine/threonine kinase 3)
- BAD (BCL2 associated agonist of cell death)
- CASP9 (caspase 9)
- CDKN1A (cyclin dependent kinase inhibitor 1A)
- CDKN1B (cyclin dependent kinase inhibitor 1B)
- CHUK (component of inhibitor of nuclear factor kappa B kinase complex)
- CKB (creatine kinase B)
- ESR1 (estrogen receptor 1)
- FOXO1 (forkhead box O1)
- FOXO4 (forkhead box O4)
- GSK3A (glycogen synthase kinase 3 alpha)
- GSK3B (glycogen synthase kinase 3 beta)
- HIF1A (hypoxia inducible factor 1 subunit alpha)
- INSR (insulin receptor)
- KPNA1 (karyopherin subunit alpha 1)
- MAP3K5 (mitogen-activated protein kinase kinase kinase 5)
- MAPKAP1 (MAPK associated protein 1)
- MLST8 (MTOR associated protein, LST8 homolog)
- MTOR (mechanistic target of rapamycin kinase)
- PGR (progesterone receptor)
- PHLPP1 (PH domain and leucine rich repeat protein phosphatase 1)
- PHLPP2 (PH domain and leucine rich repeat protein phosphatase 2)
- PPP2CA (protein phosphatase 2 catalytic subunit alpha)
- PPP2CB (protein phosphatase 2 catalytic subunit beta)
- PPP2R1A (protein phosphatase 2 scaffold subunit Aalpha)
- PPP2R1B (protein phosphatase 2 scaffold subunit Abeta)
- PPP2R2A (protein phosphatase 2 regulatory subunit Balpha)
- PRKACA (protein kinase cAMP-activated catalytic subunit alpha)
- PRKDC (protein kinase, DNA-activated, catalytic subunit)
- RAF1 (Raf-1 proto-oncogene, serine/threonine kinase)
- RICTOR (RPTOR independent companion of MTOR complex 2)
- SFN (stratifin)
- SLC2A4 (solute carrier family 2 member 4)
- SP1 (Sp1 transcription factor)
- TBC1D4 (TBC1 domain family member 4)
- VEGFA (vascular endothelial growth factor A)
- YWHAB (tyrosine 3-monooxygenase/tryptophan 5-monooxygenase activation protein beta)
- YWHAE (tyrosine 3-monooxygenase/tryptophan 5-monooxygenase activation protein epsilon)
- YWHAG (tyrosine 3-monooxygenase/tryptophan 5-monooxygenase activation protein gamma)
- YWHAH (tyrosine 3-monooxygenase/tryptophan 5-monooxygenase activation protein eta)
- YWHAQ (tyrosine 3-monooxygenase/tryptophan 5-monooxygenase activation protein theta)
- YWHAZ (tyrosine 3-monooxygenase/tryptophan 5-monooxygenase activation protein zeta)

Pathway: phosphatidylinositol 3-kinase class I signaling pathway
Phosphatidylinositol kinases represent a family of lipid kinases that phosphorylate the 3' position of the inositol ring in target substrates. They are grouped into three classes: class I further subdivided into subclass A and B, class II and class III. By far the best known and characterized is class I, particularly IA that signals downstream of receptor tyrosine kinases and engages the Akt family of kinases.
Identifier: PW:0000963
Parent terms: is a phosphatidylinositol 3-kinase signaling pathway
Child terms with annotated genes: phosphatidylinositol 3-kinase-Akt signaling pathway (58)
